Peptidoglycan recycling in Craterilacuibacter sinensis

Class: Cell wall biogenesis. Proteins placed by automatic annotation (unreviewed entries).

Member: anhydro-N-acetylmuramic acid kinase (EC 2.7.1.170). Genes: anmK (GQF02_10565, A0A845BTC5)
  1,6-anhydro-N-acetyl-beta-muramate + ATP + H2O = N-acetyl-D-muramate 6-phosphate + ADP + H(+) [RHEA:24952]
Member: UDP-N-acetylmuramate L-alanyl-gamma-D-glutamyl-meso-2,6-diaminoheptanedioate ligase (EC 6.3.2.45). Genes: mpl (GQF02_01185, A0A845BSQ9)
  UDP-N-acetyl-alpha-D-muramate + L-alanyl-gamma-D-glutamyl-meso-2,6-diaminopimelate + ATP = UDP-N-acetyl-alpha-D-muramoyl-L-alanyl-gamma-D-glutamyl-meso-2,6-diaminopimelate + ADP + phosphate + H(+) [RHEA:29563]
Other members. Genes: nagZ (GQF02_07495, A0A845BKL0)
